# Protein degradation > peptidase families > serine-type peptidase activities > chloroplast Clp-type protease complex > ClpC chaperone component

Organism: Arabidopsis thaliana
Source: MapMan bin assignment (Mercator4 X4, Ensembl Plants 39)

Genes assigned to this bin (1):
- HSP93-III (Clp ATPase)

Identifier: 19.5.2.5.4
Parent bin: Protein degradation > peptidase families > serine-type peptidase activities > chloroplast Clp-type protease complex
